Ether lipid biosynthesis in Monodelphis domestica

Class: Glycerolipid metabolism. Proteins placed by automatic annotation (unreviewed entries).

Member: alkylglycerone-phosphate synthase (EC 2.5.1.26). Genes: ENSMODG00000009686.4 (F6YBI5)
  a long chain fatty alcohol + a 1-acylglycerone 3-phosphate = a 1-O-alkylglycerone 3-phosphate + a long-chain fatty acid + H(+) [RHEA:36171]
  1-hexadecanoylglycerone 3-phosphate + hexadecan-1-ol = 1-O-hexadecylglycerone 3-phosphate + hexadecanoate + H(+) [RHEA:40659]
  1-hexadecanoylglycerone 3-phosphate + a long-chain fatty acid = a 1-acylglycerone 3-phosphate + hexadecanoate [RHEA:40727]
